KBase model GCF_000632845.1: Histidine metabolism
Organism: Ehrlichia japonica
9 reactions.
The model file names no subsystems; reactions are grouped by the subsystem or pathway that their identifiers have in BiGG, VMH, KEGG or MetaCyc, so a group may be only a fragment of its pathway.

1. 1-(5-phospho-D-ribosyl)-ATP:diphosphate phospho-alpha-D-ribosyl-transferase (rxn00789_c0), EC 2.4.2.17
   ATP + PRPP => PPi + H+ + Phosphoribosyl-ATP  (cytosol)

2. Phosphoribosyl-ATP pyrophosphohydrolase (rxn02834_c0), EC 3.6.1.31
   H2O + Phosphoribosyl-ATP => PPi + 2 H+ + Phosphoribosyl-AMP  (cytosol)

3. 1-(5-phospho-D-ribosyl)-AMP 1,6-hydrolase (rxn02835_c0), EC 3.5.4.19
   H2O + Phosphoribosyl-AMP => phosphoribosylformiminoaicar-phosphate  (cytosol)

4. N-(5'-Phospho-D-ribosylformimino)-5-amino-1- (5''-phospho-D-ribosyl)-4-imidazolecarboxamide ketol-isomerase (rxn03175_c0), EC 5.3.1.16
   H+ + phosphoribosylformiminoaicar-phosphate => phosphoribulosylformimino-AICAR-phosphate  (cytosol)

5. Imidazole-glycerol-3-phosphate synthase (rxn03135_c0), EC 2.4.2.-, 4.1.3.-, 4.3.2.10
   L-Glutamine + phosphoribulosylformimino-AICAR-phosphate => L-Glutamate + 2 H+ + D-erythro-imidazol-glycerol-phosphate + AICAR  (cytosol)

6. 5-Amino-2-oxopentanoate:2-oxoglutarate aminotransferase (rxn02320_c0), EC 2.6.1.9
   L-Glutamate + imidazole acetol-phosphate => 2-Oxoglutarate + L-histidinol-phosphate  (cytosol)

7. L-Histidinol-phosphate phosphohydrolase (rxn02160_c0), EC 3.1.3.15
   H2O + L-histidinol-phosphate => Phosphate + L-Histidinol  (cytosol)

8. L-Histidinol:NAD+ oxidoreductase (rxn00859_c0), EC 1.1.1.23
   H2O + 2 NAD + L-Histidinol => 2 NADH + 3 H+ + L-Histidine  (cytosol)

9. D-erythro-1-(Imidazol-4-yl)glycerol 3-phosphate hydro-lyase (rxn02473_c0), EC 4.2.1.19
   D-erythro-imidazol-glycerol-phosphate => H2O + imidazole acetol-phosphate  (cytosol)